MapMan bin: Phytohormone action > brassinosteroid > biosynthesis > 3-epi-6-deoxocathasterone 23-monooxygenase
Species: Populus trichocarpa
Database: MapMan bin assignment (PLAZA 5.0)
Identifier: 11.3.1.4
Parent bin: Phytohormone action > brassinosteroid > biosynthesis

Genes assigned to this bin (3):
- LOC18096744 (3-epi-6-deoxocathasterone 23-monooxygenase CYP90D1)
- LOC7465155 (3-epi-6-deoxocathasterone 23-monooxygenase CYP90D1)
- LOC7495513 (3-epi-6-deoxocathasterone 23-monooxygenase CYP90C1)
